Organism: Prevotella denticola CRIS 18C-A. Proteins placed by automatic annotation (unreviewed entries).

Sub-pathway: (S)-tetrahydrodipicolinate from L-aspartate
Step 1 of 4: aspartate kinase (EC 2.7.2.4). Genes: HMPREF9303_0276 (F0H5I9)
  L-aspartate + ATP = 4-phospho-L-aspartate + ADP [RHEA:23776]
Step 1 of 4: aspartate kinase (EC 2.7.2.4); homoserine dehydrogenase (EC 1.1.1.3). Genes: HMPREF9303_1119 (F0H9Z8)
  L-aspartate + ATP = 4-phospho-L-aspartate + ADP [RHEA:23776]
  L-homoserine + NAD(+) = L-aspartate 4-semialdehyde + NADH + H(+) [RHEA:15757]
  L-homoserine + NADP(+) = L-aspartate 4-semialdehyde + NADPH + H(+) [RHEA:15761]
Step 2 of 4: aspartate-semialdehyde dehydrogenase (EC 1.2.1.11). Genes: asd (HMPREF9303_0340, F0H5R2)
  L-aspartate 4-semialdehyde + phosphate + NADP(+) = 4-phospho-L-aspartate + NADPH + H(+) [RHEA:24284]
Step 3 of 4: 4-hydroxy-tetrahydrodipicolinate synthase (EC 4.3.3.7). Genes: dapA (HMPREF9303_1413, F0H7J6)
  L-aspartate 4-semialdehyde + pyruvate = (2S,4S)-4-hydroxy-2,3,4,5-tetrahydrodipicolinate + H2O + H(+) [RHEA:34171]

Sub-pathway: DL-2,6-diaminopimelate from (S)-tetrahydrodipicolinate
Step 1 of 1: diaminopimelate dehydrogenase (EC 1.4.1.16). Genes: HMPREF9303_2180 (F0H467)
  meso-2,6-diaminopimelate + NADP(+) + H2O = (S)-2-amino-6-oxoheptanedioate + NH4(+) + NADPH + H(+) [RHEA:13561]

Sub-pathway: L-lysine from DL-2,6-diaminopimelate
Step 1 of 1: diaminopimelate decarboxylase (EC 4.1.1.20). Genes: lysA (HMPREF9303_0275, F0H5I8)
  meso-2,6-diaminopimelate + H(+) = L-lysine + CO2 [RHEA:15101]

Pathway: L-lysine biosynthesis via DAP pathway (amino-acid biosynthesis) in Prevotella denticola CRIS 18C-A.
